A KEGG organism pathway
Organism: Corynebacterium ammoniagenes (Prokaryotes > Bacteria > Actinomycetota > Corynebacterium)
Projected from a reference pathway through KEGG orthologs, so not all of it need apply to this organism.

## Genes
CAMM_06285: preprotein translocase subunit SecD [K03072]
CAMM_06290: preprotein translocase subunit SecF [K03074]
CAMM_02295: preprotein translocase subunit SecE [K03073]
CAMM_07040: preprotein translocase subunit SecG [K03075]
CAMM_02565: preprotein translocase subunit SecY [K03076]
CAMM_06280: preprotein translocase subunit YajC [K03210]
CAMM_12825: preprotein translocase subunit YidC [K03217]
secA (CAMM_06515): preprotein translocase subunit SecA [K03070; EC 7.4.2.8]
CAMM_09940: preprotein translocase subunit SecA [K03070; EC 7.4.2.8]
CAMM_05405: cell division protein FtsY [K03110]
CAMM_05455: signal recognition particle [K03106; EC 3.6.5.4]
CAMM_08465: translocase [K03117]
CAMM_06700: translocase [K03118]

The pathway described above: Bacterial secretion system - Corynebacterium ammoniagenes
KEGG pathway camg03070
Class: Environmental Information Processing > Membrane transport

Gram-negative bacteria secrete a wide range of proteins whose functions include biogenesis of organelles, such as pilli and flagella, nutrient acquisition, virulence, and efflux of drugs and other toxins. Six distinct secretion systems have been shown to mediate protein export through the inner and outer membranes of Gram-negative bacteria. These pathways are highly conserved throughout the Gram-negative bacterial species. In Gram-positive bacteria, secreted proteins are commonly translocated across the single membrane by the Sec pathway or the two-arginine (Tat) pathway.
